Propanoyl-CoA degradation in Saprolegnia diclina VS20

Class: Metabolic intermediate metabolism. Proteins placed by automatic annotation (unreviewed entries).

Sub-pathway: succinyl-CoA from propanoyl-CoA
Step 1 of 3: propionyl-CoA carboxylase (EC 6.4.1.3). Genes: SDRG_15702 (T0RAD1)
  propanoyl-CoA + hydrogencarbonate + ATP = (S)-methylmalonyl-CoA + ADP + phosphate + H(+) [RHEA:23720]
  butanoyl-CoA + hydrogencarbonate + ATP = (2S)-ethylmalonyl-CoA + ADP + phosphate + H(+) [RHEA:59520]
